Inorganic Ion Transport and Metabolism in Paenibacillus pini JCM 16418
Subsystem of EMBL GEMs Paenibacillus pini JCM 16418, a genome-scale metabolic model of Paenibacillus pini JCM 16418. It holds 27 reactions and 15 genes.
The model file names no subsystems; reactions are grouped by the subsystem or pathway that their identifiers have in BiGG, VMH, KEGG or MetaCyc, so a group may be only a fragment of its pathway.

1. Calcium (Ca+2) transport out via proton antiport (periplasm)
   Calcium [cytosol] + H+ [periplasm] → H+ [cytosol] + Calcium [periplasm]
   Genes: WP_036646816.1

2. Cadmium (+2) transport in via permease (no H+)
   Cadmium [periplasm] → Cadmium [cytosol]
   Genes: WP_036651231.1

3. Chloride transport out via proton antiport (2:1) (periplasm)
   H+ [cytosol] + 2 Chloride [periplasm] → 2 Chloride [cytosol] + H+ [periplasm]
   Genes: WP_036647797.1

4. Cuprous Oxidase (Cu+1), EC 1.16.3
   4 Cu+ + 4 H+ + O2 → 4 Cu2+ + 2 H2O  (periplasm)
   Genes: WP_036650832.1

5. Copper transport in via permease (no H+)
   Cu2+ [periplasm] → Cu2+ [cytosol]
   Genes: WP_036651231.1

6. FMNH2-dependent monooxygenase (methanesulfonate), EC 1.14.14.5
   Reduced FMN + Methanesulfonate + O2 → Formaldehyde + FMN + H+ + H2O + Sulfite  (cytosol)

7. Iron (II) transport via ABC system (periplasm)
   ATP [cytosol] + H2O [cytosol] + Fe2+ [periplasm] → ADP [cytosol] + Fe2+ [cytosol] + H+ [cytosol] + Phosphate [cytosol]
   Genes: WP_036644987.1 or WP_036646633.1

8. Iron (+2) transport in via permease (no H+)
   Fe2+ [periplasm] → Fe2+ [cytosol]
   Genes: WP_036651231.1

9. Fe-enterobactin transport via ABC system (periplasm), EC 3.6.3.34
   ATP [cytosol] + H2O [cytosol] + Fe-enterobactin [periplasm] → ADP [cytosol] + Fe-enterobactin [cytosol] + H+ [cytosol] + Phosphate [cytosol]

10. Enterochelin Esterase (Fe containing)
   Fe-enterobactin + 3 H2O → 3 2,3-dihydroxybenzoylserine + Fe3+ + 3 H+  (cytosol)
   Genes: WP_036647119.1

11. Fe-enterobactin reduction (Fe(III)-unloading)
   FADH2 + 2 Fe-enterobactin → 2 Enterochelin + FAD + 2 Fe2+ + 2 H+  (cytosol)

12. Enterochelin Esterase, EC 3.1.1
   Enterochelin + 3 H2O → 3 2,3-dihydroxybenzoylserine + 3 H+  (cytosol)
   Genes: WP_036647119.1

13. Enterochelin transport (secretion periplasm)
   Enterochelin [periplasm] + H+ [periplasm] → H+ [cytosol] + Enterochelin [extracellular space]

14. Ferroxidase, EC 1.16.3.1
   4 Fe2+ + 4 H+ + O2 → 4 Fe3+ + 2 H2O  (periplasm)
   Genes: WP_036650832.1

15. Magnesium (Mg+2) ABC transporter (ubtake, periplasm), EC 3.6.3.2
   ATP [cytosol] + H2O [cytosol] + Magnesium [periplasm] → ADP [cytosol] + H+ [cytosol] + Magnesium [cytosol] + Phosphate [cytosol]
   Genes: WP_036650971.1

16. Manganese transport in via permease (no H+)
   Mn2+ [periplasm] → Mn2+ [cytosol]
   Genes: WP_036651231.1

17. Molybdate transport via ABC system (periplasm), EC 3.6.3.29
   ATP [cytosol] + H2O [cytosol] + Molybdate [periplasm] → ADP [cytosol] + H+ [cytosol] + Molybdate [cytosol] + Phosphate [cytosol]
   Genes: WP_036644993.1 and WP_036650964.1 and WP_036650965.1 and WP_081765391.1

18. Sodium transport out via proton antiport (cytoplasm to periplasm)
   Sodium [cytosol] + H+ [periplasm] → H+ [cytosol] + Sodium [periplasm]
   Genes: WP_036645514.1 or WP_081765418.1

19. Ammonia reversible transport (periplasm)
   Ammonium [periplasm] ⇌ Ammonium [cytosol]
   Genes: none (spontaneous)

20. Nitrite transport in via proton symport, reversible (periplasm)
   H+ [periplasm] + Nitrite [periplasm] ⇌ H+ [cytosol] + Nitrite [cytosol]

21. O2 transport via diffusion (periplasm)
   O2 [periplasm] ⇌ O2 [cytosol]
   Genes: none (spontaneous)

22. Phosphate transport via ABC system (uptake, periplasm), EC 3.6.3.27
   ATP [cytosol] + H2O [cytosol] + Phosphate [periplasm] → ADP [cytosol] + H+ [cytosol] + 2 Phosphate [cytosol]

23. Sulfate transport via ABC system (periplasm), EC 3.6.3.25
   ATP [cytosol] + H2O [cytosol] + Sulfate [periplasm] → ADP [cytosol] + H+ [cytosol] + Phosphate [cytosol] + Sulfate [cytosol]
   Genes: WP_036644993.1 and WP_036650964.1 and WP_036650965.1 and WP_081765391.1

24. Thiosulfate transport via ABC system (periplasm), EC 3.6.3.25
   ATP [cytosol] + H2O [cytosol] + Thiosulfate [periplasm] → ADP [cytosol] + H+ [cytosol] + Phosphate [cytosol] + Thiosulfate [cytosol]
   Genes: WP_036644993.1 and WP_036650964.1 and WP_036650965.1 and WP_081765391.1

25. Zinc transport in via permease (no H+)
   Zinc [periplasm] → Zinc [cytosol]
   Genes: WP_036651231.1

26. Cobalt (Co+2) ABC transporter (periplasm)
   ATP [cytosol] + Co2+ [cytosol] + H2O [cytosol] → ADP [cytosol] + H+ [cytosol] + Phosphate [cytosol] + Co2+ [periplasm]
   Genes: WP_036652713.1

27. Cobalt transport in via permease (no H+)
   Co2+ [periplasm] → Co2+ [cytosol]
   Genes: WP_036651231.1